Polyprenyl Metabolism in Streptomyces puniciscabiei TW1S1
Subsystem of EMBL GEMs Streptomyces puniciscabiei TW1S1, a genome-scale metabolic model of Streptomyces puniciscabiei TW1S1. It holds 5 reactions and 2 genes.
The model file names no subsystems; reactions are grouped by the subsystem or pathway that their identifiers have in BiGG, VMH, KEGG or MetaCyc, so a group may be only a fragment of its pathway.

reaction | equation | compartment | EC | gene rule | PMID
DCPDPS | Farnesyl diphosphate + 7 Isopentenyl diphosphate → 7 Diphosphate + (E,E,E,E,E,E,E,Z,Z) Decaprenyl diphosphate | cytosol | - | - | -
UDPDPS2 | Isopentenyl diphosphate + (E,E,E,E,E,E,E,Z,Z) Decaprenyl diphosphate → Diphosphate + Undecaprenyl diphosphate | cytosol | - | WP_069781007.1 | -
DPPS: Decaprenyl synthase | Farnesyl diphosphate + 7 Isopentenyl diphosphate → 7 Diphosphate + All trans Decaprenyl diphosphate | cytosol | 2.5.1.91 | - | -
UDPDPS: Undecaprenyl-diphosphate synthase | Isopentenyl diphosphate + All trans Decaprenyl diphosphate → Diphosphate + Undecaprenyl diphosphate | cytosol | - | WP_069781007.1 | -
MECDPDH: 2C-methyl-D-erythritol 2,4 cyclodiphosphate dehydratase | 2-C-methyl-D-erythritol 2,4-cyclodiphosphate + H+ → 1-hydroxy-2-methyl-2-(E)-butenyl 4-diphosphate + H2O | cytosol | - | WP_069778429.1 | -